LPS lipid A biosynthesis in Onishia taeanensis

Class: Bacterial outer membrane biogenesis. Proteins placed by automatic annotation (unreviewed entries).

Member: glucosamine-1-phosphate N-acetyltransferase (EC 2.3.1.157); UDP-N-acetylglucosamine diphosphorylase (EC 2.7.7.23). Genes: glmU (SAMN05216571_10554, A0A1G7RV93)
  alpha-D-glucosamine 1-phosphate + acetyl-CoA = N-acetyl-alpha-D-glucosamine 1-phosphate + CoA + H(+) [RHEA:13725]
  N-acetyl-alpha-D-glucosamine 1-phosphate + UTP + H(+) = UDP-N-acetyl-alpha-D-glucosamine + diphosphate [RHEA:13509]
Member: UDP-3-O-(3-hydroxymyristoyl)glucosamine N-acyltransferase (EC 2.3.1.191). Genes: lpxD (SAMN05216571_10255, A0A1G7P2M7)
  a UDP-3-O-[(3R)-3-hydroxyacyl]-alpha-D-glucosamine + a (3R)-hydroxyacyl-[ACP] = a UDP-2-N,3-O-bis[(3R)-3-hydroxyacyl]-alpha-D-glucosamine + holo-[ACP] + H(+) [RHEA:53836]
Member: lipid-A-disaccharide synthase (EC 2.4.1.182). Genes: lpxB (SAMN05216571_10258, A0A1G7P129)
  a lipid X + a UDP-2-N,3-O-bis[(3R)-3-hydroxyacyl]-alpha-D-glucosamine = a lipid A disaccharide + UDP + H(+) [RHEA:67828]
